Organism: Thermogemmatispora tikiterensis. Proteins placed by automatic annotation (unreviewed entries).

Sub-pathway: 5-aminolevulinate from L-glutamyl-tRNA(Glu)
Step 1 of 2: glutamyl-tRNA reductase (EC 1.2.1.70). Genes: hemA (A4R35_22550, A0A328VKB1)
  (S)-4-amino-5-oxopentanoate + tRNA(Glu) + NADP(+) = L-glutamyl-tRNA(Glu) + NADPH + H(+) [RHEA:12344]
Step 2 of 2: glutamate-1-semialdehyde 2,1-aminomutase (EC 5.4.3.8). Genes: hemL (A4R35_22570, A0A328VQ73)
  (S)-4-amino-5-oxopentanoate = 5-aminolevulinate [RHEA:14265]

Sub-pathway: coproporphyrinogen-III from 5-aminolevulinate
Step 1 of 4: porphobilinogen synthase (EC 4.2.1.24). Genes: A4R35_22575 (A0A328VRK0)
  2 5-aminolevulinate = porphobilinogen + 2 H2O + H(+) [RHEA:24064]
Step 4 of 4: uroporphyrinogen decarboxylase (EC 4.1.1.37). Genes: hemE (A4R35_17835, A0A328VP06)
  uroporphyrinogen III + 4 H(+) = coproporphyrinogen III + 4 CO2 [RHEA:19865]

Pathway: protoporphyrin-IX biosynthesis (porphyrin-containing compound metabolism) in Thermogemmatispora tikiterensis.
